GLMN: predicted functional interactions
Reactome functional interaction network. Organism: Homo sapiens.

- GLMN has a predicted functional interaction (classifier score) with BIRC2 (0.91).